Purine salvage in Deferribacter desulfuricans SSM1

Genome GCF_000010985.1 (Deferribacterota); 3 of 5 orthologous groups present.

- XapA, Purine nucleoside phosphorylase (COG0005; EC 2.4.2.1): DEFDS_RS02370 (WP_013007216.1, 264 aa)
  (1) a purine D-ribonucleoside + phosphate = a purine nucleobase + alpha-D-ribose 1-phosphate. (2) a purine 2'-deoxy-D-ribonucleoside + phosphate = a purine nucleobase + 2-deoxy-alpha-D-ribose 1-phosphate
- Apt, Adenine/guanine phosphoribosyltransferases (COG0503; EC 2.4.2.7): DEFDS_RS04925 (WP_050742508.1, 189 aa)
  AMP + diphosphate = 5-phospho-alpha-D-ribose 1-diphosphate + adenine
- HptA, Hypoxanthine-guanine phosphoribosyltransferase (COG0634; EC 2.4.2.8): DEFDS_RS05160 (WP_013007745.1, 177 aa)
  IMP + diphosphate = hypoxanthine + 5-phospho-alpha-D-ribose 1-diphosphate
Not found in this genome: DeoD (COG0813), Hpt1 (COG2236)
